D-glycero-D-manno-heptose 7-phosphate biosynthesis in Hylemonella gracilis ATCC 19624

Class: Carbohydrate biosynthesis. Proteins placed by automatic annotation (unreviewed entries).

Sub-pathway: D-glycero-alpha-D-manno-heptose 7-phosphate and D-glycero-beta-D-manno-heptose 7-phosphate from sedoheptulose 7-phosphate
Step 1 of 1: D-sedoheptulose-7-phosphate isomerase (EC 5.3.1.28). Genes: gmhA (HGR_16550, F3KXW5)
  2 D-sedoheptulose 7-phosphate = D-glycero-alpha-D-manno-heptose 7-phosphate + D-glycero-beta-D-manno-heptose 7-phosphate [RHEA:27489]
